Organism: Ptilorrhoa leucosticta. Proteins placed by automatic annotation (unreviewed entries).

Sub-pathway: acetoacetate from (S)-3-hydroxy-3-methylglutaryl-CoA
Step 1 of 1: hydroxymethylglutaryl-CoA lyase (EC 4.1.3.4). Genes: Hmgcll1 (PTILEU_R06720, A0A7K8MB16), Hmgcl (PTILEU_R07786, A0A7K8MD38)
  (3S)-3-hydroxy-3-methylglutaryl-CoA = acetoacetate + acetyl-CoA [RHEA:24404]

Pathway: (S)-3-hydroxy-3-methylglutaryl-CoA degradation (metabolic intermediate metabolism) in Ptilorrhoa leucosticta.
